Organism: Trochodendron aralioides
Source: MapMan bin assignment (PLAZA 5.0)

Genes assigned to this bin (8):
TAR636G2419, TAR636G1616, TAR623G0617, TAR633G2823, TAR624G1225, TAR623G1275, TAR624G1310, TAR636G0136

MapMan bin: Protein modification > phosphorylation > CK protein kinase superfamily > protein kinase (MLK)
Identifier: 18.4.4.2
Parent bin: Protein modification > phosphorylation > CK protein kinase superfamily
